Glycerophospholipid metabolism - Phenylobacterium zucineum
KEGG pathway pzu00564
Organism: Phenylobacterium zucineum (Prokaryotes > Bacteria > Alphaproteobacteria > Phenylobacterium)
Genes are placed on KEGG's reference pathway by orthology. The organism may not use every step.
Class: Metabolism > Lipid metabolism

Reactions
- Phosphatidate => CDP-diacylglycerol. CTP + Phosphatidate <=> Diphosphate + CDP-diacylglycerol (R01799, EC 2.7.7.41). Catalysed by phosphatidate cytidylyltransferase: cdsA (PHZ_c1775).
- sn-Glycero-3-phosphocholine => sn-Glycerol 3-phosphate + Choline. sn-Glycero-3-phosphocholine + H2O <=> Choline + sn-Glycerol 3-phosphate (R01030, EC 3.1.4.46). Catalysed by glycerophosphoryl diester phosphodiesterase: glpQ (PHZ_c3202).
- sn-Glycerol 3-phosphate <=> Glycerone phosphate. sn-Glycerol 3-phosphate + NAD+ <=> Glycerone phosphate + NADH + H+ (R00842, EC 1.1.1.94). Catalysed by glycerol-3-phosphate dehydrogenase (NAD(P)+): gpsA (PHZ_c3407).
- 1-Acyl-sn-glycerol 3-phosphate => Phosphatidate. Phosphatidate + CoA <=> 1-Acyl-sn-glycerol 3-phosphate + Acyl-CoA (R02241, EC 2.3.1.51). Catalysed by 1-acyl-sn-glycerol-3-phosphate acyltransferase: plsC (PHZ_p0194), PHZ_c0627.
- sn-Glycerol 3-phosphate <=> Glycerone phosphate. sn-Glycerol 3-phosphate + NADP+ <=> Glycerone phosphate + NADPH + H+ (R00844, EC 1.1.1.94). Catalysed by glycerol-3-phosphate dehydrogenase (NAD(P)+): gpsA.
- sn-Glycerol 3-phosphate => 1-Acyl-sn-glycerol 3-phosphate. Acyl phosphate + sn-Glycerol 3-phosphate <=> 1-Acyl-sn-glycerol 3-phosphate + Orthophosphate (R12241, EC 2.3.1.275). Catalysed by acyl phosphate:glycerol-3-phosphate acyltransferase: PHZ_c1319.
- sn-Glycero-3-phosphoethanolamine => Ethanolamine + sn-Glycerol 3-phosphate. sn-Glycero-3-phosphoethanolamine + H2O <=> Ethanolamine + sn-Glycerol 3-phosphate (R01470, EC 3.1.4.46). Catalysed by glycerophosphoryl diester phosphodiesterase: glpQ.
- 2-Acyl-sn-glycero-3-phosphoethanolamine => Phosphatidylethanolamine. Acyl-[acyl-carrier protein] + 2-Acyl-sn-glycero-3-phosphoethanolamine <=> Acyl-carrier protein + Phosphatidylethanolamine (R04864, EC 2.3.1.40). Catalysed by acyl-[acyl-carrier-protein]-phospholipid O-acyltransferase / long-chain-fatty-acid--[acyl-carrier-protein] ligase: PHZ_c1738.
- CDP-diacylglycerol => Phosphatidylglycerophosphate. CDP-diacylglycerol + sn-Glycerol 3-phosphate <=> CMP + Phosphatidylglycerophosphate (R01801, EC 2.7.8.5). Catalysed by CDP-diacylglycerol---glycerol-3-phosphate 3-phosphatidyltransferase: PHZ_c0600.
- Phosphatidylglycerophosphate => Phosphatidylglycerol. Phosphatidylglycerophosphate + H2O <=> Phosphatidylglycerol + Orthophosphate (R02029, EC 3.1.3.27). Catalysed by phosphatidylglycerophosphatase C: PHZ_c1815.
- CDP-diacylglycerol + Phosphatidylglycerol => Cardiolipin. Phosphatidylglycerol + CDP-diacylglycerol <=> Cardiolipin + CMP (R02030, EC 2.7.8.41). Catalysed by cardiolipin synthase (CMP-forming): PHZ_c0600.

Other genes on the map
- pldB (PHZ_c2949): lysophospholipase L2 [K01048; EC 3.1.1.5]
